Activation of AMPA receptors

Organism: Sus scrofa
Source: Reactome R-SSC-399710; GO: chemical synaptic transmission (GO:0007268)

Inferred computationally, by protein orthology, from the curated human pathway; names of forms and residue numbers follow that pathway's proteins.

References, PMID: 17256974, 16723221, 7973663

Part of: Glutamate binding, activation of AMPA receptors and synaptic plasticity

Steps, following the curated links (steps without a link are placed after those that make their inputs):

Reaction 1: Ca permeable AMPA receptor ligand binding
Inputs: Ca permeable AMPA receptors [plasma membrane] + L-Glu [extracellular region]
Outputs: Ca permeable AMPA receptor ligand complex [plasma membrane]
Where:
  Ca permeable AMPA receptors = any of AMPA receptors containing GluR1 (heteromers), GluR1 receptors
  AMPA receptors containing GluR1 (heteromers) = complex of 2 GluR3/GluR4, 2 GRIA1
  GluR3/GluR4 = any of GRIA3, GRIA4
  GluR1 receptors = complex of 4 GRIA1
  L-Glu = L-glutamate(1-)
  Ca permeable AMPA receptor ligand complex = complex of Ca permeable AMPA receptors, L-Glu
References, PMID: 19144831, 14567697
Follows, from another pathway: Release of L-Glutamate at the synapse (in Glutamate Neurotransmitter Release Cycle); Trafficking of GluR1-containing AMPA receptors (in Trafficking of AMPA receptors)
Followed by: step 2

Reaction 2: Activation of Ca permeable AMPA receptors
Inputs: Ca2+ [extracellular region]
Outputs: Ca2+ [cytosol]
Enzyme or catalyst: Ca permeable AMPA receptor ligand complex [plasma membrane], excitatory extracellular ligand-gated monoatomic ion channel activity
References, PMID: 12172541
Follows, from another pathway: Trafficking of GluR1-containing AMPA receptors (in Trafficking of AMPA receptors)

Reaction 3: Activation of Ca permeable AMPA receptors
Inputs: Na+ [extracellular region]
Outputs: Na+ [cytosol]
Enzyme or catalyst: Ca permeable AMPA receptor ligand complex [plasma membrane], excitatory extracellular ligand-gated monoatomic ion channel activity
References, PMID: 19217372

Reaction 4: Ca impermeable AMPA receptor ligand binding
Inputs: L-Glu [extracellular region] + Ca impermeable AMPA receptors [plasma membrane]
Outputs: Ca impermeable AMPA receptor ligand complex [plasma membrane]
Where:
  Ca impermeable AMPA receptors = any of AMPA receptors containing GluR2 (heteromers), AMPA receptors containing GluR1 and GluR2, AMPA receptors containing GluR2 (homomers)
  AMPA receptors containing GluR2 (heteromers) = complex of 2 GluR3/GluR4, 2 GRIA2
  AMPA receptors containing GluR1 and GluR2 = complex of 2 GRIA1, 2 GRIA2
  AMPA receptors containing GluR2 (homomers) = complex of 4 GRIA2
  Ca impermeable AMPA receptor ligand complex = complex of L-Glu, Ca impermeable AMPA receptors
References, PMID: 19144831, 14567697
Follows, from another pathway: Release of L-Glutamate at the synapse (in Glutamate Neurotransmitter Release Cycle)
Followed by: step 5

Reaction 5: Activation of Ca impermeable AMPA receptors
Inputs: Na+ [extracellular region]
Outputs: Na+ [cytosol]
Enzyme or catalyst: Ca impermeable AMPA receptor ligand complex [plasma membrane], excitatory extracellular ligand-gated monoatomic ion channel activity
References, PMID: 17409242

Participating genes (4): GRIA1, GRIA2, GRIA3, GRIA4